Organism: Petunia axillaris
Source: MapMan bin assignment (PLAZA 5.0)

Genes assigned to this bin (2):
- Peaxi162Scf00008g01716
- Peaxi162Scf00988g00018

MapMan bin: Cell wall organisation > pectin > homogalacturonan > biosynthesis > GAUT1:GAUT7 galacturonosyltransferase heterodimer > component GAUT1
Identifier: 21.3.1.1.1.1
Parent bin: Cell wall organisation > pectin > homogalacturonan > biosynthesis > GAUT1:GAUT7 galacturonosyltransferase heterodimer
